Pathway: Sulfur relay system - Xanthomonas graminis
KEGG pathway xgm04122
Organism: Xanthomonas graminis (Prokaryotes > Bacteria > other Gammaproteobacteria > Xanthomonas)
Derived from the reference map by orthology, which does not show that the pathway is active here.
Only part of this genome's gene assignments is listed here.
Class: Genetic Information Processing > Folding, sorting and degradation

[Genes]
  mnmA (KFS84_09895): tRNA-uridine 2-sulfurtransferase [K00566; EC 2.8.1.13]
  thiS (KFS84_15440): sulfur carrier protein [K03154]
  moaC (KFS84_05580): cyclic pyranopterin monophosphate synthase [K03637; EC 4.6.1.17]
  moaB (KFS84_04795): molybdopterin adenylyltransferase [K03638; EC 2.7.7.75]
  moaA (KFS84_05570): GTP 3',8-cyclase [K03639; EC 4.1.99.22]
  moeB (KFS84_09265): sulfur-carrier protein adenylyltransferase/sulfurtransferase [K21147; EC 2.7.7.80, 2.7.7.-, 2.8.1.11, 2.8.1.-]
